Pyridoxal 5'-phosphate salvage in Daphnia pulex

Class: Cofactor metabolism. Proteins placed by automatic annotation (unreviewed entries).

Sub-pathway: pyridoxal 5'-phosphate from pyridoxal
Step 1 of 1: pyridoxal kinase (EC 2.7.1.35). Genes: DAPPUDRAFT_198770 (E9GUP9)
  pyridoxal + ATP = pyridoxal 5'-phosphate + ADP + H(+) [RHEA:10224]
  pyridoxine + ATP = pyridoxine 5'-phosphate + ADP + H(+) [RHEA:25108]
  pyridoxamine + ATP = pyridoxamine 5'-phosphate + ADP + H(+) [RHEA:25104]

Not placed at a step:
Other members. Genes: DAPPUDRAFT_129869 (E9HCR8)
